KDO(2)-lipid A biosynthesis in Phytopseudomonas punonensis

Class: Glycolipid biosynthesis. Proteins placed by automatic annotation (unreviewed entries).

Sub-pathway: KDO(2)-lipid A from CMP-3-deoxy-D-manno-octulosonate and lipid IV(A)
Step 3 of 4: Kdo2-lipid IVA acyltransferase (EC 2.3.1.241). Genes: lpxL (SAMN05216288_3226, A0A1M7GLU6)
  an alpha-Kdo-(2->4)-alpha-Kdo-(2->6)-lipid IVA + a fatty acyl-[ACP] = an alpha-Kdo-(2->4)-alpha-Kdo-(2->6)-(acyl)-lipid IVA + holo-[ACP] [RHEA:69396]

Not placed at a step:
Other members. Genes: acpP (SAMN05216288_2636, A0A1M7E0V7)
